Alanine and Aspartate Metabolism in Pseudooceanicola nitratireducens DSM 29619
Subsystem of EMBL GEMs Pseudooceanicola nitratireducens DSM 29619, a genome-scale metabolic model of Pseudooceanicola nitratireducens DSM 29619. It holds 4 reactions and 8 genes.
The model file names no subsystems; reactions are grouped by the subsystem or pathway that their identifiers have in BiGG, VMH, KEGG or MetaCyc, so a group may be only a fragment of its pathway.

1. Alanine racemase, EC 5.1.1.1
   L-Alanine <=> D-Alanine  (cytosol)
   Genes: WP_093447633.1

2. L-asparaginase, EC 3.5.1.38
   L-Asparagine + H2O => L-Aspartate + Ammonium  (periplasm)
   Genes: WP_093452847.1

3. L-aspartate oxidase, EC 1.4.3.2
   L-Aspartate + H2O + O2 => Hydrogen peroxide + Ammonium + Oxaloacetate  (cytosol)
   Genes: WP_093454468.1

4. Aspartate transaminase, EC 2.6.1.1
   2-Oxoglutarate + L-Aspartate <=> L-Glutamate + Oxaloacetate  (cytosol)
   Genes: WP_093445766.1 or HF934_RS14320 [WP_093446541_1] or WP_093448311.1 or HF934_RS01950 [WP_093449698_1] or WP_093454080.1

Genes: WP_093447633.1, WP_093452847.1, WP_093454468.1, WP_093445766.1, HF934_RS14320, WP_093448311.1, HF934_RS01950, WP_093454080.1